L-phenylalanine biosynthesis in Desulfurobacterium thermolithotrophum DSM 11699

Class: Amino-acid biosynthesis. Proteins placed by automatic annotation (unreviewed entries).

Sub-pathway: phenylpyruvate from prephenate
Step 1 of 1: prephenate dehydratase (EC 4.2.1.51); chorismate mutase (EC 5.4.99.5). Genes: Dester_1414 (F0S1W4)
  prephenate + H(+) = 3-phenylpyruvate + CO2 + H2O [RHEA:21648]
  chorismate = prephenate [RHEA:13897]
